# RNA processing > organelle machinery > RNA modification > C-to-U RNA editing > PPR-type RNA editing factor activities > RNA editing factor (CREF3)

Organism: Lonicera japonica
Source: MapMan bin assignment (PLAZA 5.0)

Genes assigned to this bin (1):
- Lj2P515T36

Identifier: 16.11.3.3.4.33
Parent bin: RNA processing > organelle machinery > RNA modification > C-to-U RNA editing > PPR-type RNA editing factor activities
